One subsystem of EMBL GEMs Pseudophaeobacter arcticus DSM 23566, a genome-scale metabolic model of Pseudophaeobacter arcticus DSM 23566: 8 reactions and 7 genes.
The model file names no subsystems; reactions are grouped by the subsystem or pathway that their identifiers have in BiGG, VMH, KEGG or MetaCyc, so a group may be only a fragment of its pathway.

reaction | equation | compartment | EC | gene rule | PMID
4 hydroxyphenylacetate 3 monooxygenase FADH2 | FADH2 + O2 + 4-Hydroxyphenylacetate => FAD + H2O + 3-4-Dihydroxyphenylacetate | cytosol | 1.14.14.9 | WP_027239628.1 | -
3 4 dihydroxyphenylacetate 2 3 dioxygenase | O2 + 3-4-Dihydroxyphenylacetate => H+ + 2-Hydroxy-5-carboxymethylmuconate-Semialdehyde | cytosol | 1.13.11.15 | WP_027238474.1 | -
4 carboxy 2 hydroxymuconate 6 semialdehyde dehydrogenase | H2O + NAD+ + 2-Hydroxy-5-carboxymethylmuconate-Semialdehyde => 2 H+ + NADH + 5-Carboxymethyl-2-hydroxymuconate | cytosol | 1.2.1.60 | WP_027238473.1 | -
5 carboxymethyl 2 hydroxymuconate delta isomerase | 5-Carboxymethyl-2-hydroxymuconate => 5-Carboxy-2-oxohept-3-enedioate | cytosol | 5.3.3.10 | WP_027238472.1 | -
5 carboxy 2 oxohept 3 enedioate decarboxylation | H+ + 5-Carboxy-2-oxohept-3-enedioate => CO2 + 2-Hydroxyhepta-2-4-dienedioate | cytosol | - | WP_027239870.1 | -
2hh24dd hydratase | H2O + 2-Hydroxyhepta-2-4-dienedioate => 4-Hydroxy-2-ketopimelate | cytosol | - | WP_027238476.1 | -
4h2kpi Lyase | 4-Hydroxy-2-ketopimelate => Pyruvate + Succinic semialdehyde | cytosol | 4.1.2.52 | WP_036783822.1 | -
4 hydroxyphenylacetate 3 monooxygenase nadh | H+ + NADH + O2 + 4-Hydroxyphenylacetate => H2O + NAD+ + 3-4-Dihydroxyphenylacetate | cytosol | 1.14.14.9 | WP_027239628.1 | -

Subsystem: 4 hydroxyphenylacetate catabolism